MapMan bin: Solute transport > primary active transport > P-type ATPase superfamily > P4 family > phospholipid flippase complex > regulatory component ALIS
Species: Eucalyptus grandis
Database: MapMan bin assignment (PLAZA 5.0)
Identifier: 24.1.2.4.1.2
Parent bin: Solute transport > primary active transport > P-type ATPase superfamily > P4 family > phospholipid flippase complex

Genes assigned to this bin (3):
- LOC104452693 (ALA-interacting subunit 3)
- LOC104452692 (ALA-interacting subunit 3)
- LOC104451039 (ALA-interacting subunit 3)
